A KEGG organism pathway
Organism: Bombus impatiens (common eastern bumble bee) (Eukaryotes > Animals > Insects > Hymenoptera)
Genes are placed on KEGG's reference pathway by orthology. The organism may not use every step.

Interactions and regulation (reference wiring, genes placed by orthology):
* Rab5 binds Pi3K59F.
* The complex of Dhc64C group (Dhc64C, btv, sw, Dlic) + Rab7 binds the complex of 100740376 [TUBA] group (100740376 [TUBA], 100741732 [TUBA], 100742186 [TUBA], 100742733 [TUBA], 100746792 [TUBA], 100746968 [TUBA], 105680319 [TUBA]) + 100740214 [TUBB] group (100740214 [TUBB], 100740336 [TUBB], 100747030 [TUBB], 100750115 [TUBB]).
* 100740376 [TUBA] group binds 100740214 [TUBB] group.

Genes:
* Syx7 (100740603): syntaxin-7 [K08488]
* 100740697: actin, muscle [K05692]
* 100740936: actin, clone 205 [K05692]
* 100744261: actin, clone 403-like [K05692]
* Arp1 (100748723): actin-5C [K05692]
* Syx18 (100746887): syntaxin-18 [K08492]
* Sec22 (100741434): vesicle-trafficking protein SEC22b-B [K08517]
* Rab5 (100748953): ras-related protein Rab-5C [K07888]
* Pi3K59F (100743734): phosphatidylinositol 3-kinase catalytic subunit type 3 isoform X1 [K00914; EC 2.7.1.137]
* Hrs (100741964): hepatocyte growth factor-regulated tyrosine kinase substrate isoform X1 [K12182]
* 100741754: V-type proton ATPase catalytic subunit A [K02145; EC 7.1.2.2]
* Vha55 (100744394): V-type proton ATPase subunit B [K02147]
* Vha44 (100741901): V-type proton ATPase subunit C isoform X1 [K02148]
* Vha36-1 (100745999): V-type proton ATPase subunit D [K02149]
* Vha26 (100740337): V-type proton ATPase subunit E [K02150]
* Vha14-1 (100743774): V-type proton ATPase subunit F [K02151]
* Vha13 (100746289): V-type proton ATPase subunit G [K02152]
* 100741417: V-type proton ATPase subunit e [K02153]
* Vha100-1 (100741247): V-type proton ATPase 116 kDa subunit a isoform X2 [K02154]
* Vha100-2 (100741925): V-type proton ATPase 116 kDa subunit a isoform X1 [K02154]
* VhaAC39-1 (105680918): V-type proton ATPase subunit d [K02146]
* VhaSFD (100742411): V-type proton ATPase subunit H isoform X1 [K02144]
* Vha16 (100743289): V-type proton ATPase 16 kDa proteolipid subunit [K02155]
* 100741868: V-type proton ATPase 21 kDa proteolipid subunit [K03661]
* 100745323: V-type proton ATPase subunit S1 [K03662]
* Rab7 (100744120): ras-related protein Rab-7a [K07897; EC 3.6.5.2]
* Dhc64C (100741265): dynein heavy chain, cytoplasmic isoform X5 [K10413]
* btv (100742005): cytoplasmic dynein 2 heavy chain 1 [K10414]
* sw (100750084): cytoplasmic dynein 1 intermediate chain isoform X8 [K10415]
* Dlic (100749398): cytoplasmic dynein 1 light intermediate chain 2 isoform X3 [K10416]
* 100740376: tubulin alpha-1 chain-like [K07374]
* 100741732: tubulin alpha-1 chain-like [K07374]
* 100742186: tubulin alpha chain-like [K07374]
* 100742733: tubulin alpha-1 chain [K07374]
* 100746792: tubulin alpha-1 chain [K07374]
* 100746968: tubulin alpha-1C chain-like isoform X1 [K07374]
* 105680319: tubulin alpha chain-like isoform X1 [K07374]
* 100740214: tubulin beta chain-like [K07375]
* 100740336: tubulin beta-1 chain [K07375]
* 100747030: tubulin beta chain-like [K07375]
* 100750115: tubulin beta chain-like [K07375]
* Lamp1 (100744821): lysosome-associated membrane glycoprotein 1 [K06528]
* fab1 (100741836): 1-phosphatidylinositol 3-phosphate 5-kinase [K00921; EC 2.7.1.150]
* 100744932: uncharacterized protein LOC100744932 [K10089]
* Nos (100749227): nitric oxide synthase, salivary gland [K13240; EC 1.14.13.39]
* CtsL1 (100749528): cathepsin L [K01365; EC 3.4.22.15]
* Sec61alpha (100747066): protein transport protein Sec61 subunit alpha [K10956]
* Sec61beta (100745883): protein transport protein Sec61 subunit beta [K09481]
* 100745641: protein transport protein Sec61 subunit gamma [K07342]
* Calr (100746007): calreticulin [K08057]
* 100749643: calnexin isoform X1 [K08054]
* mys (100742696): integrin beta-PS [K05719]
* 100748670: integrin beta-PS-like [K05719]
* Tsp (100750023): cartilage oligomeric matrix protein [K04659]
* dsb (100745344): scavenger receptor class B member 1 [K13885]
* Mtl (100743585): ras-related C3 botulinum toxin substrate 1 [K04392]
* Rac1 (100744787): ras-related protein Rac1 [K04392]
* 100750136: ras-like GTP-binding protein RhoL [K04392]
* emp (100740839): scavenger receptor class B member 1

This pathway is Phagosome - Bombus impatiens (common eastern bumble bee).
KEGG pathway bim04145
Class: Cellular Processes > Transport and catabolism
